Methane metabolism in TM7 phylum sp. oral taxon 952
Subsystem of 2572089.3 (emmamglass/PATHGENN), a genome-scale metabolic model of TM7 phylum sp. oral taxon 952. It holds 4 reactions and 4 genes.
The model file names no subsystems; reactions are grouped by the subsystem or pathway that their identifiers have in BiGG, VMH, KEGG or MetaCyc, so a group may be only a fragment of its pathway.
Identifiers like fpl:Ferp_2172 are KEGG genes, often of other species, which seem to stand in for this genome's matching genes.

- Coenzyme F420 + ATP + L-Glutamate → 5-O-({[(2S)-1-{[(1S)-1-carboxylato-4-{[(1S)-1-carboxylato-4-{[(1S)-1,3-dicarboxylatopropyl]amino}-4-oxobutyl]amino}-4-oxobutyl]amino}-1-oxopropan-2-yl]oxy}phosphinato)-1-deoxy-1-(8-hydroxy-2,4-dioxo-2H-pyrimido[4,5-b]quinolin-3-id-10(4H)-yl)-D-ribitol + ADP + Phosphate + H+ in the cytosol. L-glutamate:coenzyme gamma-F420-2 (ADP-forming) (EC 6.3.2.32), encoded by fpl:Ferp_2172.
- 7,8-didemethyl-8-hydroxy-5-deazariboflavin + lactyl-(2)-diphospho-(5')-guanosine → 10-[(2S,3S,4R)-5-{[(1S)-1-carboxylatoethyl phosphonato]oxy}-2,3,4-trihydroxypentyl]-8-hydroxy- 2,4-dioxo-2H,3H,4H,10H-pyrimido[4,5-b]quinolin-3-ide + H+ + GMP in the cytosol. (2S)-Lactyl-2-Diphospho-5'-Guanosine:7,8-Didemethyl-8-Hydroxy-5-Deazariboflavin Lactylphosphotransferase (EC 2.7.8.28), encoded by nue:C5F50_04635.
- Glycerone-phosphate + Glyceraldehyde3-phosphate ⇌ D-fructose-1,6-bisphosphate in the cytosol. Fructose-Bisphosphate Aldolase, Putative (EC 4.1.2.13), encoded by sbe:RAAC3_TM7C01G0862.
- H4MPT + L-Serine ⇌ 5,10-Methylenetetrahydromethanopterin + H2O + Glycine in the cytosol. 5,10-methylenetetrahydromethanopterin:glycine hydroxymethyltransferase (EC 2.1.2.-, 2.1.2.1), encoded by sox:TM7x_02970.

Genes: fpl:Ferp_2172, nue:C5F50_04635, sbe:RAAC3_TM7C01G0862, sox:TM7x_02970